Riboflavin biosynthesis in Streptomyces bauhiniae

Class: Cofactor biosynthesis. Proteins placed by automatic annotation (unreviewed entries).

Sub-pathway: 2-hydroxy-3-oxobutyl phosphate from D-ribulose 5-phosphate
Step 1 of 1: 3,4-dihydroxy-2-butanone-4-phosphate synthase (EC 4.1.99.12); GTP cyclohydrolase II (EC 3.5.4.25). Genes: ribBA (E5083_25385, A0A4Z1CW58)
  D-ribulose 5-phosphate = (2S)-2-hydroxy-3-oxobutyl phosphate + formate + H(+) [RHEA:18457]
  GTP + 4 H2O = 2,5-diamino-6-hydroxy-4-(5-phosphoribosylamino)-pyrimidine + formate + 2 phosphate + 3 H(+) [RHEA:23704]

Sub-pathway: 5-amino-6-(D-ribitylamino)uracil from GTP
Step 1 of 4: GTP cyclohydrolase II (EC 3.5.4.25). Genes: ribA (E5083_14420, A0A4Z1D3N6)
  GTP + 4 H2O = 2,5-diamino-6-hydroxy-4-(5-phosphoribosylamino)-pyrimidine + formate + 2 phosphate + 3 H(+) [RHEA:23704]
Step 2 of 4: diaminohydroxyphosphoribosylaminopyrimidine deaminase (EC 3.5.4.26); 5-amino-6-(5-phosphoribosylamino)uracil reductase (EC 1.1.1.193). Genes: E5083_19820 (A0A4Z1CZB2)
  2,5-diamino-6-hydroxy-4-(5-phosphoribosylamino)-pyrimidine + H2O + H(+) = 5-amino-6-(5-phospho-D-ribosylamino)uracil + NH4(+) [RHEA:21868]
  5-amino-6-(5-phospho-D-ribitylamino)uracil + NADP(+) = 5-amino-6-(5-phospho-D-ribosylamino)uracil + NADPH + H(+) [RHEA:17845]

Sub-pathway: riboflavin from 2-hydroxy-3-oxobutyl phosphate and 5-amino-6-(D-ribitylamino)uracil
Step 1 of 2: 6,7-dimethyl-8-ribityllumazine synthase (EC 2.5.1.78). Genes: ribH (E5083_25380, A0A4Z1CVR9)
  (2S)-2-hydroxy-3-oxobutyl phosphate + 5-amino-6-(D-ribitylamino)uracil = 6,7-dimethyl-8-(1-D-ribityl)lumazine + phosphate + 2 H2O + H(+) [RHEA:26152]

Not placed at a step:
Other members. Genes: ribD (E5083_00585, A0A4Z1DFW6)
